Organism: Acinetobacter nectaris CIP 110549. Proteins placed by automatic annotation (unreviewed entries).

Sub-pathway: L-seryl-tRNA(Sec) from L-serine and tRNA(Sec)
Step 1 of 1: serine--tRNA ligase (EC 6.1.1.11). Genes: serS (P256_00950, V2TSA6)
  tRNA(Ser) + L-serine + ATP = L-seryl-tRNA(Ser) + AMP + diphosphate + H(+) [RHEA:12292]
  tRNA(Sec) + L-serine + ATP = L-seryl-tRNA(Sec) + AMP + diphosphate + H(+) [RHEA:42580]

Pathway: selenocysteinyl-tRNA(Sec) biosynthesis (aminoacyl-trna biosynthesis) in Acinetobacter nectaris CIP 110549.
